L-methionine biosynthesis via de novo pathway in Salegentibacter flavus

Class: Amino-acid biosynthesis. Proteins placed by automatic annotation (unreviewed entries).

Sub-pathway: L-homocysteine from O-succinyl-L-homoserine
Step 1 of 1. Genes: metZ (SAMN05660413_01002, A0A1I4YXW0)
  O-succinyl-L-homoserine + hydrogen sulfide = L-homocysteine + succinate [RHEA:27826]

Sub-pathway: L-homoserine from L-aspartate
Step 1 of 3: aspartate kinase (EC 2.7.2.4). Genes: SAMN05660413_00066 (A0A1I4XHT2), SAMN05660413_01163 (A0A1I4Z844)
  L-aspartate + ATP = 4-phospho-L-aspartate + ADP [RHEA:23776]
Step 1 of 3: aspartate kinase (EC 2.7.2.4); homoserine dehydrogenase (EC 1.1.1.3). Genes: SAMN05660413_02394 (A0A1I5BHX4)
  L-aspartate + ATP = 4-phospho-L-aspartate + ADP [RHEA:23776]
  L-homoserine + NAD(+) = L-aspartate 4-semialdehyde + NADH + H(+) [RHEA:15757]
  L-homoserine + NADP(+) = L-aspartate 4-semialdehyde + NADPH + H(+) [RHEA:15761]
Step 2 of 3: aspartate-semialdehyde dehydrogenase (EC 1.2.1.11). Genes: asd (SAMN05660413_02136, A0A1I5B082)
  L-aspartate 4-semialdehyde + phosphate + NADP(+) = 4-phospho-L-aspartate + NADPH + H(+) [RHEA:24284]
Step 3 of 3: homoserine dehydrogenase (EC 1.1.1.3). Genes: SAMN05660413_01003 (A0A1I4YXJ6)
  L-homoserine + NAD(+) = L-aspartate 4-semialdehyde + NADH + H(+) [RHEA:15757]
  L-homoserine + NADP(+) = L-aspartate 4-semialdehyde + NADPH + H(+) [RHEA:15761]

Sub-pathway: L-methionine from L-homocysteine (MetH route)
Step 1 of 1: methionine synthase (EC 2.1.1.13). Genes: SAMN05660413_00996 (A0A1I4YWK5)
  (6S)-5-methyl-5,6,7,8-tetrahydrofolate + L-homocysteine = (6S)-5,6,7,8-tetrahydrofolate + L-methionine [RHEA:11172]
